Propanoate metabolism - Stutzerimonas decontaminans
KEGG pathway pstu00640
Organism: Stutzerimonas decontaminans (Prokaryotes > Bacteria > other Gammaproteobacteria > Stutzerimonas)
Projected from a reference pathway through KEGG orthologs, so not all of it need apply to this organism.
Class: Metabolism > Carbohydrate metabolism

Methylcitrate cycle (module M00982, complete in this genome):
(1) Oxaloacetate + Propanoyl-CoA <=> 2-Methylcitrate. 2-Methylcitrate + CoA <=> Propanoyl-CoA + Oxaloacetate + H2O (R00931, EC 2.3.3.5). Catalysed by 2-methylcitrate synthase: UIB01_11795.
(2) 2-Methylcitrate => 2-Methyl-trans-aconitate. 2-Methylcitrate <=> 2-Methyl-trans-aconitate + H2O (R11263, EC 4.2.1.117). Catalysed by 2-methylcitrate dehydratase (2-methyl-trans-aconitate forming): UIB01_11790.
(3) 2-Methyl-trans-aconitate <=> (Z)-But-2-ene-1,2,3-tricarboxylate (R11264, EC 5.3.3.-). Catalysed by 2-methylaconitate isomerase: UIB01_11785.
(4) (Z)-But-2-ene-1,2,3-tricarboxylate <=> (2S,3R)-3-Hydroxybutane-1,2,3-tricarboxylate. (2S,3R)-3-Hydroxybutane-1,2,3-tricarboxylate <=> (Z)-But-2-ene-1,2,3-tricarboxylate + H2O (R04425, EC 4.2.1.99). Catalysed by aconitate hydratase 2 / 2-methylisocitrate dehydratase: UIB01_11740; aconitate hydratase A / 2-methylisocitrate dehydratase: UIB01_12790.
(5) (2S,3R)-3-Hydroxybutane-1,2,3-tricarboxylate <=> Succinate. (2S,3R)-3-Hydroxybutane-1,2,3-tricarboxylate <=> Pyruvate + Succinate (R00409, EC 4.1.3.30). Catalysed by isocitrate/methylisocitrate lyase: UIB01_10425; methylisocitrate lyase: prpB (UIB01_11800).
(6) Succinate => Fumarate. Quinone + Succinate <=> Hydroquinone + Fumarate (R02164, EC 1.3.5.1). Catalysed by succinate dehydrogenase flavoprotein subunit: sdhA (UIB01_12670); succinate dehydrogenase iron-sulfur subunit: sdhB (UIB01_12665); succinate dehydrogenase cytochrome b subunit: UIB01_12680; succinate dehydrogenase membrane anchor subunit: UIB01_12675.
(7) Fumarate => (S)-Malate. (S)-Malate <=> Fumarate + H2O (R01082, EC 4.2.1.2). Catalysed by fumarate hydratase, class I: UIB01_16425; fumarate hydratase, class II: UIB01_13565.
(8) (S)-Malate => Oxaloacetate. (S)-Malate + Quinone <=> Oxaloacetate + Hydroquinone (R00361, EC 1.1.5.4). Catalysed by malate dehydrogenase (quinone): UIB01_03165, UIB01_04975.

Dimethylsulfoniopropionate (DMSP) degradation, cleavage pathway, DMSP => acetyl-CoA (module M00991, partly present):
(1) S,S-Dimethyl-beta-propiothetin => Dimethyl sulfide + 3-Hydroxypropanoate. Reaction R13452. No gene is listed for this step.
(2) 3-Hydroxypropanoate <=> 3-Oxopropanoate (R13457). Catalysed by 3-hydroxypropionate dehydrogenase: UIB01_19140.
(3) 3-Oxopropanoate => Acetyl-CoA. 3-Oxopropanoate + CoA + NAD+ <=> Acetyl-CoA + CO2 + NADH + H+ (R00705, EC 1.2.1.18, 1.2.1.27). Catalysed by malonate-semialdehyde dehydrogenase (acetylating) / methylmalonate-semialdehyde dehydrogenase: UIB01_12380, UIB01_19135. Alternatively: 3-Oxopropanoate + CoA + NADP+ <=> Acetyl-CoA + CO2 + NADPH + H+ (R00706, EC 1.2.1.18). Catalysed by malonate-semialdehyde dehydrogenase (acetylating) / methylmalonate-semialdehyde dehydrogenase: UIB01_12380, UIB01_19135.

Further reactions:
- Propanoyl-CoA <=> Propenoyl-CoA. Electron-transferring flavoprotein + Propanoyl-CoA <=> Reduced electron-transferring flavoprotein + Propenoyl-CoA (R04432, EC 1.3.8.1). Catalysed by butyryl-CoA dehydrogenase: UIB01_12420.
- Propenoyl-CoA <=> 3-Hydroxypropionyl-CoA. 3-Hydroxypropionyl-CoA <=> Propenoyl-CoA + H2O (R03045, EC 4.2.1.17). Catalysed by enoyl-CoA hydratase: UIB01_12385; 3-hydroxyacyl-CoA dehydrogenase / enoyl-CoA hydratase / 3-hydroxybutyryl-CoA epimerase / enoyl-CoA isomerase: fadB (UIB01_13425).
- Propanoyl-CoA <=> Propionyladenylate. Propionyladenylate + CoA <=> AMP + Propanoyl-CoA (R00926, EC 6.2.1.1). Catalysed by acetyl-CoA synthetase: UIB01_13445.
- Propionyladenylate <=> Propanoate. ATP + Propanoate <=> Diphosphate + Propionyladenylate (R01354, EC 6.2.1.1). Catalysed by acetyl-CoA synthetase: UIB01_13445.
- Propanoyl phosphate <=> Propanoyl-CoA. Propanoyl-CoA + Orthophosphate <=> Propanoyl phosphate + CoA (R00921, EC 2.3.1.8). Catalysed by phosphate acetyltransferase: UIB01_20515; phosphate acetyltransferase: UIB01_05090.
- Enzyme N6-(dihydrolipoyl)lysine => Enzyme N6-(lipoyl)lysine. Enzyme N6-(dihydrolipoyl)lysine + NAD+ <=> Enzyme N6-(lipoyl)lysine + NADH + H+ (R07618, EC 1.8.1.4). Catalysed by dihydrolipoyl dehydrogenase: UIB01_12650.
- Propanoate <=> Propanoyl phosphate. ATP + Propanoate <=> ADP + Propanoyl phosphate (R01353, EC 2.7.2.1). Catalysed by acetate kinase: UIB01_05095, UIB01_20520.
- Propenoyl-CoA => Propanoyl-CoA. Propanoyl-CoA + NADP+ <=> Propenoyl-CoA + NADPH + H+ (R00919, EC 1.3.1.-). Catalysed by acrylyl-CoA reductase (NADPH): UIB01_10785.
- 3-Oxopropanoate <=> beta-Alanine. L-Alanine + 3-Oxopropanoate <=> Pyruvate + beta-Alanine (R00907, EC 2.6.1.18). Catalysed by beta-alanine--pyruvate transaminase: UIB01_21890.
- Acetyl-CoA => Malonyl-CoA. ATP + Acetyl-CoA + HCO3- <=> ADP + Orthophosphate + Malonyl-CoA (R00742, EC 6.4.1.2). Catalysed by acetyl-CoA carboxylase, biotin carboxylase subunit: UIB01_16880; acetyl-CoA carboxylase carboxyl transferase subunit alpha: UIB01_14290; acetyl-CoA carboxylase carboxyl transferase subunit beta: UIB01_13120; acetyl-CoA carboxylase biotin carboxyl carrier protein: UIB01_16875.
- (S)-Methylmalonate semialdehyde => Propanoyl-CoA. (S)-Methylmalonate semialdehyde + CoA + NAD+ <=> Propanoyl-CoA + CO2 + NADH + H+ (R00935, EC 1.2.1.27). Catalysed by malonate-semialdehyde dehydrogenase (acetylating) / methylmalonate-semialdehyde dehydrogenase: UIB01_12380, UIB01_19135.
- Succinate <=> Succinyl-CoA. ATP + Succinate + CoA <=> ADP + Orthophosphate + Succinyl-CoA (R00405, EC 6.2.1.5). Catalysed by succinyl-CoA synthetase alpha subunit: UIB01_12640; succinyl-CoA synthetase beta subunit: sucC (UIB01_12645).

Modules complete in this genome:
- Methylcitrate cycle (M00982)
